MapMan bin: Protein modification > lipidation > Cys-linked S-acylation > group-B protein S-acyltransferase activities
Species: Physcomitrium patens
Database: MapMan bin assignment (MapMan store resource 542)
Identifier: 18.3.3.2
Parent bin: Protein modification > lipidation > Cys-linked S-acylation
Child terms with annotated genes: Protein modification > lipidation > Cys-linked S-acylation > group-B protein S-acyltransferase activities > protein S-acyltransferase (PAT11) (2); Protein modification > lipidation > Cys-linked S-acylation > group-B protein S-acyltransferase activities > protein S-acyltransferase (PAT12-14) (1); Protein modification > lipidation > Cys-linked S-acylation > group-B protein S-acyltransferase activities > protein S-acyltransferase (PAT15/16) (2); Protein modification > lipidation > Cys-linked S-acylation > group-B protein S-acyltransferase activities > protein S-acyltransferase (1)

Protein modification > lipidation > Cys-linked S-acylation > group-B protein S-acyltransferase activities > protein S-acyltransferase (PAT11) (2):
pp3c13_19220v3.1, pp3c16_1360v3.1

Protein modification > lipidation > Cys-linked S-acylation > group-B protein S-acyltransferase activities > protein S-acyltransferase (PAT12-14) (1):
- pp3c1_42400v3.1

Protein modification > lipidation > Cys-linked S-acylation > group-B protein S-acyltransferase activities > protein S-acyltransferase (PAT15/16) (2):
pp3c10_20450v3.1, pp3c3_24390v3.1

Protein modification > lipidation > Cys-linked S-acylation > group-B protein S-acyltransferase activities > protein S-acyltransferase (1):
- pp3c18_13380v3.1
